One subsystem of mitoYeastGEM (mitoYeast-GEM), a genome-scale metabolic model of Saccharomyces cerevisiae S288C: 3 reactions and 3 genes.

1. beta-1,4 mannosyltransferase, EC 2.4.1.142
   GDP-alpha-D-mannose + N,N'-diacetylchitobiosyldiphosphodolichol → beta-D-mannosyldiacetylchitobiosyldiphosphodolichol + GDP  (cytoplasm)
   Genes: ALG1 [YBR110W]
   KEGG R04502; MetaNetX MNXR108930

2. dolichol kinase, EC 2.7.1.108
   CTP + dolichol → CDP + dolichyl phosphate + H+  (cytoplasm)
   Genes: SEC59 [YMR013C]
   KEGG R01018; MetaNetX MNXR106791

3. dolichyl-phosphate D-mannosyltransferase, EC 2.4.1.83
   dolichyl phosphate [cytoplasm] + GDP-alpha-D-mannose [cytoplasm] → dolichyl D-mannosyl phosphate [endoplasmic reticulum] + GDP [cytoplasm]
   Genes: DPM1 [YPR183W]
   KEGG R01009; MetaNetX MNXR106788

Genes: ALG1, SEC59, DPM1

Subsystem: N-Glycan biosynthesis